Organism: Paraglaciecola hydrolytica. Proteins placed by automatic annotation (unreviewed entries).

Sub-pathway: XMP from IMP
Step 1 of 1: IMP dehydrogenase (EC 1.1.1.205). Genes: guaB (AX660_02275, A0A148KL06)
  IMP + NAD(+) + H2O = XMP + NADH + H(+) [RHEA:11708]

Pathway: XMP biosynthesis via de novo pathway (purine metabolism) in Paraglaciecola hydrolytica.
